Vwc2l
Organism: Mus musculus (translated from human by orthology)
Evidence: text mining, prediction, high-throughput screens or automatic expansion of pathway diagrams; not curated as such by hand
Identifier: Q505H4
Protein name: von Willebrand factor C domain-containing protein 2-like

Text-mined or predicted regulation:
- Prdm14 (PR domain zinc finger protein 14) regulates transcription of Vwc2l [PAZAR, DoRothEA confidence D; PMID 20953172]
- Transcription factors without a cited paper, each regulates transcription of Vwc2l: Cebpa, Ctcf, E2f1, Foxa1, Mitf [PAZAR, DoRothEA confidence D]; Nr5a2, Zfp217 [ReMap, DoRothEA confidence D]